Organism: Azospirillum humicireducens. Proteins placed by automatic annotation (unreviewed entries).

Sub-pathway: phosphatidylethanolamine from CDP-diacylglycerol
Step 2 of 2: phosphatidylserine decarboxylase (EC 4.1.1.65). Genes: psd (A6A40_08405, A0A160JG63)
  a 1,2-diacyl-sn-glycero-3-phospho-L-serine + H(+) = a 1,2-diacyl-sn-glycero-3-phosphoethanolamine + CO2 [RHEA:20828]

Pathway: phosphatidylethanolamine biosynthesis (phospholipid metabolism) in Azospirillum humicireducens.
